Pyridoxine 5'-phosphate biosynthesis in Fodinibius halophilus

Class: Cofactor biosynthesis. Proteins placed by automatic annotation (unreviewed entries).

Sub-pathway: pyridoxine 5'-phosphate from D-erythrose 4-phosphate
Step 3 of 5: phosphoserine transaminase (EC 2.6.1.52). Genes: serC (G3569_08600, A0A6M1TBW5)
  O-phospho-L-serine + 2-oxoglutarate = 3-phosphooxypyruvate + L-glutamate [RHEA:14329]
  4-(phosphooxy)-L-threonine + 2-oxoglutarate = (R)-3-hydroxy-2-oxo-4-phosphooxybutanoate + L-glutamate [RHEA:16573]
Step 5 of 5: pyridoxine 5'-phosphate synthase (EC 2.6.99.2). Genes: pdxJ (G3569_13655, A0A6M1T5R2)
  3-amino-2-oxopropyl phosphate + 1-deoxy-D-xylulose 5-phosphate = pyridoxine 5'-phosphate + phosphate + 2 H2O + H(+) [RHEA:15265]
